Organism: Vanilla planifolia
Source: MapMan bin assignment (PLAZA 5.0)

Reader (7):
HPP92_000246, HPP92_003752, HPP92_005279, HPP92_013957, HPP92_017025, HPP92_018643, HPP92_025347

MapMan bin: RNA processing > RNA modification > mRNA methylation > N6-methyladenosine methylation reading
Identifier: 16.5.8.2
Parent bin: RNA processing > RNA modification > mRNA methylation
Child terms with annotated genes: RNA processing > RNA modification > mRNA methylation > N6-methyladenosine methylation reading > methylation reader (ECT) (7)
